Protein glycosylation in Candidatus Micrarchaeum acidiphilum ARMAN-2

Class: Protein modification. Proteins placed by automatic annotation (unreviewed entries).

Member: GDP-Man:Man2GlcNAc2-PP-dolichol alpha-1,6-mannosyltransferase (EC 2.4.1.257); GDP-Man:Man1GlcNAc2-PP-dolichol alpha-1,3-mannosyltransferase (EC 2.4.1.132). Genes: UNLARM2_0714 (C7DI22)
  an alpha-D-Man-(1->3)-beta-D-Man-(1->4)-beta-D-GlcNAc-(1->4)-alpha-D-GlcNAc-diphospho-di-trans,poly-cis-dolichol + GDP-alpha-D-mannose = an alpha-D-Man-(1->3)-[alpha-D-Man-(1->6)]-beta-D-Man-(1->4)-beta-D-GlcNAc-(1->4)-alpha-D-GlcNAc-diphospho-di-trans,poly-cis-dolichol + GDP + H(+) [RHEA:29519]
  a beta-D-Man-(1->4)-beta-D-GlcNAc-(1->4)-alpha-D-GlcNAc-diphospho-di-trans,poly-cis-dolichol + GDP-alpha-D-mannose = an alpha-D-Man-(1->3)-beta-D-Man-(1->4)-beta-D-GlcNAc-(1->4)-alpha-D-GlcNAc-diphospho-di-trans,poly-cis-dolichol + GDP + H(+) [RHEA:29515]
Other members. Genes: UNLARM2_0495 (C7DHF1), UNLARM2_0813 (C7DIC1)
